A KEGG organism pathway
Organism: Urechidicola croceus (Prokaryotes > Bacteria > Bacteroidota > Urechidicola)
Derived from the reference map by orthology, which does not show that the pathway is active here.
Only part of this genome's gene assignments is listed here.

## Reactions
  Glycerone phosphate => D-Glyceraldehyde 3-phosphate. D-Glyceraldehyde 3-phosphate <=> Glycerone phosphate (R01015, EC 5.3.1.1). Catalysed by triosephosphate isomerase (TIM): LPB138_06745.

This pathway is Inositol phosphate metabolism - Urechidicola croceus.
KEGG pathway lul00562
Class: Metabolism > Carbohydrate metabolism
